Polypeptide chain elongation in Fusarium verticillioides 7600

Class: Protein biosynthesis. Proteins placed by automatic annotation (unreviewed entries).

Member. Genes: FVEG_10369 (W7MJ45)
  ATP + H2O = ADP + phosphate + H(+) [RHEA:13065]
Other members. Genes: MEF1 (FVEG_09467, W7N0A9)
